Organism: Streptomyces vinaceus. Proteins placed by automatic annotation (unreviewed entries).

Sub-pathway: sirohydrochlorin from precorrin-2
Step 1 of 1: precorrin-2 dehydrogenase (EC 1.3.1.76). Genes: cobA (CP980_26960, A0A5J6JE17)
  precorrin-2 + NAD(+) = sirohydrochlorin + NADH + 2 H(+) [RHEA:15613]

Pathway: siroheme biosynthesis (porphyrin-containing compound metabolism) in Streptomyces vinaceus.
